A KEGG organism pathway
Organism: Desulfoluna limicola (Prokaryotes > Bacteria > Thermodesulfobacteriota > Desulfoluna)
Genes are placed on KEGG's reference pathway by orthology. The organism may not use every step.

## Reactions
1D-myo-Inositol 3-phosphate => myo-Inositol. 1D-myo-Inositol 3-phosphate + H2O <=> myo-Inositol + Orthophosphate (R01187, EC 3.1.3.25). Catalysed by myo-inositol-1(or 4)-monophosphatase: suhB (DSLASN_00060).
1-Phosphatidyl-D-myo-inositol => Inositol 1-phosphate. 1-Phosphatidyl-D-myo-inositol + H2O <=> Inositol 1-phosphate + 1,2-Diacyl-sn-glycerol (R03332, EC 3.1.4.3). Catalysed by phospholipase C / alpha-toxin: DSLASN_25770.
Inositol 1-phosphate => myo-Inositol. Inositol 1-phosphate + H2O <=> myo-Inositol + Orthophosphate (R01185, EC 3.1.3.25). Catalysed by myo-inositol-1(or 4)-monophosphatase: suhB.
3-Oxopropanoate => Acetyl-CoA. 3-Oxopropanoate + CoA + NAD+ <=> Acetyl-CoA + CO2 + NADH + H+ (R00705, EC 1.2.1.18, 1.2.1.27). Catalysed by malonate-semialdehyde dehydrogenase (acetylating) / methylmalonate-semialdehyde dehydrogenase: DSLASN_20910.
3-Oxopropanoate => Acetyl-CoA. 3-Oxopropanoate + CoA + NADP+ <=> Acetyl-CoA + CO2 + NADPH + H+ (R00706, EC 1.2.1.18). Catalysed by malonate-semialdehyde dehydrogenase (acetylating) / methylmalonate-semialdehyde dehydrogenase: DSLASN_20910.
Glycerone phosphate => D-Glyceraldehyde 3-phosphate. D-Glyceraldehyde 3-phosphate <=> Glycerone phosphate (R01015, EC 5.3.1.1). Catalysed by triosephosphate isomerase (TIM): tpi (DSLASN_02640), tpiA (DSLASN_07400).
myo-Inositol 4-phosphate => myo-Inositol. myo-Inositol 4-phosphate + H2O <=> myo-Inositol + Orthophosphate (R01186, EC 3.1.3.25). Catalysed by myo-inositol-1(or 4)-monophosphatase: suhB.

This pathway is Inositol phosphate metabolism - Desulfoluna limicola.
KEGG pathway dek00562
Class: Metabolism > Carbohydrate metabolism
